A KEGG organism pathway
Organism: Jatrophihabitans cynanchi (Prokaryotes > Bacteria > Actinomycetota > Jatrophihabitans)
Genes are placed on KEGG's reference pathway by orthology. The organism may not use every step.
Only part of this genome's gene assignments is listed here.

Reaction sequence 1 (genes listed for only part of it)
1) Palmitoyl-CoA => trans-Hexadec-2-enoyl-CoA. Palmitoyl-CoA + FAD <=> trans-Hexadec-2-enoyl-CoA + FADH2 (R01279, EC 1.3.3.6, 1.3.8.7, 1.3.8.8). Catalysed by acyl-CoA oxidase: M6B22_11780; acyl-CoA dehydrogenase: M6B22_13905, M6B22_15555, M6B22_17380, M6B22_20330; long-chain-acyl-CoA dehydrogenase: M6B22_07915.
2) trans-Hexadec-2-enoyl-CoA <=> (S)-3-Hydroxyhexadecanoyl-CoA. (S)-3-Hydroxyhexadecanoyl-CoA <=> trans-Hexadec-2-enoyl-CoA + H2O (R04738, EC 4.2.1.17). Catalysed by enoyl-CoA hydratase: M6B22_03960, M6B22_16265; 3-hydroxyacyl-CoA dehydrogenase / enoyl-CoA hydratase / 3-hydroxybutyryl-CoA epimerase: M6B22_03430.
3) (S)-3-Hydroxyhexadecanoyl-CoA <=> 3-Oxopalmitoyl-CoA. (S)-3-Hydroxyhexadecanoyl-CoA + NAD+ <=> 3-Oxopalmitoyl-CoA + NADH + H+ (R04737, EC 1.1.1.35). Catalysed by 3-hydroxyacyl-CoA dehydrogenase / enoyl-CoA hydratase / 3-hydroxybutyryl-CoA epimerase: M6B22_03430.
4) 3-Oxopalmitoyl-CoA <=> Tetradecanoyl-CoA + Acetyl-CoA. Reaction R03991.
5) Tetradecanoyl-CoA => trans-Tetradec-2-enoyl-CoA. Tetradecanoyl-CoA + FAD <=> trans-Tetradec-2-enoyl-CoA + FADH2 (R03990, EC 1.3.3.6, 1.3.8.7, 1.3.8.8). Catalysed by acyl-CoA oxidase: M6B22_11780; acyl-CoA dehydrogenase: M6B22_13905, M6B22_15555, M6B22_17380, M6B22_20330; long-chain-acyl-CoA dehydrogenase: M6B22_07915.
6) trans-Tetradec-2-enoyl-CoA <=> (S)-3-Hydroxytetradecanoyl-CoA. (S)-3-Hydroxytetradecanoyl-CoA <=> trans-Tetradec-2-enoyl-CoA + H2O (R04740, EC 4.2.1.17). Catalysed by enoyl-CoA hydratase: M6B22_03960, M6B22_16265; 3-hydroxyacyl-CoA dehydrogenase / enoyl-CoA hydratase / 3-hydroxybutyryl-CoA epimerase: M6B22_03430.
7) (S)-3-Hydroxytetradecanoyl-CoA <=> 3-Oxotetradecanoyl-CoA. (S)-3-Hydroxytetradecanoyl-CoA + NAD+ <=> 3-Oxotetradecanoyl-CoA + NADH (R04739, EC 1.1.1.35). Catalysed by 3-hydroxyacyl-CoA dehydrogenase / enoyl-CoA hydratase / 3-hydroxybutyryl-CoA epimerase: M6B22_03430.
8) 3-Oxotetradecanoyl-CoA <=> Lauroyl-CoA + Acetyl-CoA. Reaction R03858.
9) Lauroyl-CoA => 2-trans-Dodecenoyl-CoA. Lauroyl-CoA + FAD <=> 2-trans-Dodecenoyl-CoA + FADH2 (R03857, EC 1.3.3.6, 1.3.8.7, 1.3.8.8). Catalysed by acyl-CoA oxidase: M6B22_11780; acyl-CoA dehydrogenase: M6B22_13905, M6B22_15555, M6B22_17380, M6B22_20330; long-chain-acyl-CoA dehydrogenase: M6B22_07915.
10) 2-trans-Dodecenoyl-CoA <=> (S)-3-Hydroxydodecanoyl-CoA. (S)-3-Hydroxydodecanoyl-CoA <=> 2-trans-Dodecenoyl-CoA + H2O (R04170, EC 4.2.1.17). Catalysed by enoyl-CoA hydratase: M6B22_03960, M6B22_16265; 3-hydroxyacyl-CoA dehydrogenase / enoyl-CoA hydratase / 3-hydroxybutyryl-CoA epimerase: M6B22_03430.
11) (S)-3-Hydroxydodecanoyl-CoA <=> 3-Oxododecanoyl-CoA. (S)-3-Hydroxydodecanoyl-CoA + NAD+ <=> 3-Oxododecanoyl-CoA + NADH + H+ (R04741, EC 1.1.1.35). Catalysed by 3-hydroxyacyl-CoA dehydrogenase / enoyl-CoA hydratase / 3-hydroxybutyryl-CoA epimerase: M6B22_03430.
12) 3-Oxododecanoyl-CoA <=> Decanoyl-CoA + Acetyl-CoA. Reaction R04742.
13) Decanoyl-CoA => trans-Dec-2-enoyl-CoA. Decanoyl-CoA + FAD <=> trans-Dec-2-enoyl-CoA + FADH2 (R04754, EC 1.3.3.6, 1.3.8.7, 1.3.8.8). Catalysed by acyl-CoA oxidase: M6B22_11780; acyl-CoA dehydrogenase: M6B22_13905, M6B22_15555, M6B22_17380, M6B22_20330; long-chain-acyl-CoA dehydrogenase: M6B22_07915.
14) trans-Dec-2-enoyl-CoA <=> (S)-Hydroxydecanoyl-CoA. (S)-Hydroxydecanoyl-CoA <=> trans-Dec-2-enoyl-CoA + H2O (R04744, EC 4.2.1.17). Catalysed by enoyl-CoA hydratase: M6B22_03960, M6B22_16265; 3-hydroxyacyl-CoA dehydrogenase / enoyl-CoA hydratase / 3-hydroxybutyryl-CoA epimerase: M6B22_03430.
15) (S)-Hydroxydecanoyl-CoA <=> 3-Oxodecanoyl-CoA. Reaction R04743.
16) 3-Oxodecanoyl-CoA <=> Octanoyl-CoA + Acetyl-CoA. Reaction R03778.
17) Octanoyl-CoA => trans-Oct-2-enoyl-CoA. Octanoyl-CoA + FAD <=> trans-Oct-2-enoyl-CoA + FADH2 (R03777, EC 1.3.3.6, 1.3.8.7, 1.3.8.8). Catalysed by acyl-CoA oxidase: M6B22_11780; acyl-CoA dehydrogenase: M6B22_13905, M6B22_15555, M6B22_17380, M6B22_20330; long-chain-acyl-CoA dehydrogenase: M6B22_07915.
18) trans-Oct-2-enoyl-CoA <=> (S)-3-Hydroxyoctanoyl-CoA. (S)-3-Hydroxyoctanoyl-CoA <=> trans-Oct-2-enoyl-CoA + H2O (R04746, EC 4.2.1.17). Catalysed by enoyl-CoA hydratase: M6B22_03960, M6B22_16265; 3-hydroxyacyl-CoA dehydrogenase / enoyl-CoA hydratase / 3-hydroxybutyryl-CoA epimerase: M6B22_03430.
19) (S)-3-Hydroxyoctanoyl-CoA <=> 3-Oxooctanoyl-CoA. (S)-3-Hydroxyoctanoyl-CoA + NAD+ <=> 3-Oxooctanoyl-CoA + NADH + H+ (R04745, EC 1.1.1.35). Catalysed by 3-hydroxyacyl-CoA dehydrogenase / enoyl-CoA hydratase / 3-hydroxybutyryl-CoA epimerase: M6B22_03430.
20) 3-Oxooctanoyl-CoA <=> Hexanoyl-CoA + Acetyl-CoA. Reaction R04747.
21) Hexanoyl-CoA => trans-Hex-2-enoyl-CoA. Hexanoyl-CoA + FAD <=> trans-Hex-2-enoyl-CoA + FADH2 (R04751, EC 1.3.3.6, 1.3.8.7, 1.3.8.8). Catalysed by acyl-CoA oxidase: M6B22_11780; acyl-CoA dehydrogenase: M6B22_13905, M6B22_15555, M6B22_17380, M6B22_20330; long-chain-acyl-CoA dehydrogenase: M6B22_07915.
22) trans-Hex-2-enoyl-CoA <=> (S)-Hydroxyhexanoyl-CoA. (S)-Hydroxyhexanoyl-CoA <=> trans-Hex-2-enoyl-CoA + H2O (R04749, EC 4.2.1.17). Catalysed by enoyl-CoA hydratase: M6B22_03960, M6B22_16265; 3-hydroxyacyl-CoA dehydrogenase / enoyl-CoA hydratase / 3-hydroxybutyryl-CoA epimerase: M6B22_03430.
23) (S)-Hydroxyhexanoyl-CoA <=> 3-Oxohexanoyl-CoA. (S)-Hydroxyhexanoyl-CoA + NAD+ <=> 3-Oxohexanoyl-CoA + NADH + H+ (R04748, EC 1.1.1.35). Catalysed by 3-hydroxyacyl-CoA dehydrogenase / enoyl-CoA hydratase / 3-hydroxybutyryl-CoA epimerase: M6B22_03430.
24) 3-Oxohexanoyl-CoA <=> Butanoyl-CoA + Acetyl-CoA. Acetyl-CoA + Butanoyl-CoA <=> CoA + 3-Oxohexanoyl-CoA (R01177, EC 2.3.1.9). Catalysed by acetyl-CoA C-acetyltransferase: M6B22_03425, M6B22_11770, M6B22_15570, M6B22_17340, M6B22_17350, M6B22_17760, M6B22_19800, M6B22_21215.
25) Butanoyl-CoA => Crotonoyl-CoA. Butanoyl-CoA + FAD <=> FADH2 + Crotonoyl-CoA (R01175, EC 1.3.3.6, 1.3.8.7). Catalysed by acyl-CoA oxidase: M6B22_11780; acyl-CoA dehydrogenase: M6B22_13905, M6B22_15555, M6B22_17380, M6B22_20330.
26) Crotonoyl-CoA <=> (S)-3-Hydroxybutanoyl-CoA. (S)-3-Hydroxybutanoyl-CoA <=> Crotonoyl-CoA + H2O (R03026, EC 4.2.1.17). Catalysed by enoyl-CoA hydratase: M6B22_03960, M6B22_16265; 3-hydroxyacyl-CoA dehydrogenase / enoyl-CoA hydratase / 3-hydroxybutyryl-CoA epimerase: M6B22_03430.
27) (S)-3-Hydroxybutanoyl-CoA <=> Acetoacetyl-CoA. (S)-3-Hydroxybutanoyl-CoA + NAD+ <=> Acetoacetyl-CoA + NADH + H+ (R01975, EC 1.1.1.35). Catalysed by 3-hydroxyacyl-CoA dehydrogenase / enoyl-CoA hydratase / 3-hydroxybutyryl-CoA epimerase: M6B22_03430.
28) Acetoacetyl-CoA <=> Acetyl-CoA. 2 Acetyl-CoA <=> CoA + Acetoacetyl-CoA (R00238, EC 2.3.1.9). Catalysed by acetyl-CoA C-acetyltransferase: M6B22_03425, M6B22_11770, M6B22_15570, M6B22_17340, M6B22_17350, M6B22_17760, M6B22_19800, M6B22_21215.

Further reactions
Hexadecanoic acid <=> Palmitoyl-CoA. ATP + Hexadecanoic acid + CoA <=> AMP + Palmitoyl-CoA + Diphosphate (R01280, EC 6.2.1.3). Catalysed by long-chain-fatty-acid---CoA ligase: M6B22_04420, M6B22_13555, M6B22_15840, M6B22_21230.
(S)-3-Hydroxybutanoyl-CoA <=> (R)-3-Hydroxybutanoyl-CoA (R03276, EC 5.1.2.3). Catalysed by 3-hydroxyacyl-CoA dehydrogenase / enoyl-CoA hydratase / 3-hydroxybutyryl-CoA epimerase: M6B22_03430.
Glutaryl-CoA => Crotonoyl-CoA. Glutaryl-CoA + FAD <=> FADH2 + Crotonoyl-CoA + CO2 (R02487, EC 1.3.8.6). Catalysed by glutaryl-CoA dehydrogenase: M6B22_09555, M6B22_11310, M6B22_19835.
Primary alcohol <=> Aldehyde. Primary alcohol + NAD+ <=> Aldehyde + NADH + H+ (R00623, EC 1.1.1.1). Catalysed by alcohol dehydrogenase, propanol-preferring: M6B22_02635.
Aldehyde <=> Fatty acid. Aldehyde + NAD+ + H2O <=> Fatty acid + NADH + H+ (R00631, EC 1.2.1.3). Catalysed by aldehyde dehydrogenase (NAD+): M6B22_08125, M6B22_09500, M6B22_09580, M6B22_10200.
Oxidized rubredoxin => Reduced rubredoxin. 2 Reduced rubredoxin + NAD+ + H+ <=> 2 Oxidized rubredoxin + NADH (R02000, EC 1.18.1.3). Catalysed by 3-phenylpropionate/trans-cinnamate dioxygenase ferredoxin reductase component: M6B22_05705, M6B22_18595.

This pathway is Fatty acid degradation - Jatrophihabitans cynanchi.
KEGG pathway jcy00071
Class: Metabolism > Lipid metabolism

Modules complete in this genome
beta-Oxidation, acyl-CoA synthesis (M00086)
beta-Oxidation (M00087)
